Valine, leucine, and isoleucine metabolism in Carnobacterium inhibens subsp gilichinskyi WN1359
Subsystem of EMBL GEMs Carnobacterium inhibens subsp gilichinskyi WN1359, a genome-scale metabolic model of Carnobacterium inhibens subsp gilichinskyi WN1359. It holds 3 reactions and 2 genes.
The model file names no subsystems; reactions are grouped by the subsystem or pathway that their identifiers have in BiGG, VMH, KEGG or MetaCyc, so a group may be only a fragment of its pathway.

1. Isoleucine transaminase, EC 2.6.1.42
   2-Oxoglutarate + L-Isoleucine <-> (S)-3-Methyl-2-oxopentanoate + L-Glutamate  (cytosol)
   Genes: WP_023178935.1 or WP_023179568.1

2. Leucine transaminase, EC 2.6.1.67
   2-Oxoglutarate + L-Leucine <-> 4-Methyl-2-oxopentanoate + L-Glutamate  (cytosol)
   Genes: WP_023178935.1 or WP_023179568.1

3. Valine transaminase, EC 2.6.1.6
   2-Oxoglutarate + L-Valine <-> 3-Methyl-2-oxobutanoate + L-Glutamate  (cytosol)
   Genes: WP_023178935.1 or WP_023179568.1

Genes: WP_023178935.1, WP_023179568.1